Myo-inositol biosynthesis in Musa acuminata subsp. malaccensis

Class: Polyol metabolism. Proteins placed by automatic annotation (unreviewed entries).

Sub-pathway: myo-inositol from D-glucose 6-phosphate
Step 1 of 2: inositol-3-phosphate synthase (EC 5.5.1.4). Genes: Ma01_g14940 (A0A804HU87), Ma05_g16190 (A0A804J519), Ma08_g17270 (A0A804K7M6)
  D-glucose 6-phosphate = 1D-myo-inositol 3-phosphate [RHEA:10716]
Step 2 of 2: inositol-phosphate phosphatase (EC 3.1.3.25). Genes: Ma06_g01850 (A0A804JBL4), Ma11_g24010 (A0A804LBC6)
  a myo-inositol phosphate + H2O = myo-inositol + phosphate [RHEA:24056]
